# RNA degradation - Mya arenaria (softshell)
KEGG pathway maea03018
Organism: Mya arenaria (softshell) (Eukaryotes > Animals > other Protostomes > Mollusks)
Projected from a reference pathway through KEGG orthologs, so not all of it need apply to this organism.
Only part of this genome's gene assignments is listed here.
Class: Genetic Information Processing > Folding, sorting and degradation

The correct processing, quality control and turnover of cellular RNA molecules are critical to many aspects in the expression of genetic information. In eukaryotes, two major pathways of mRNA decay exist and both pathways are initiated by poly(A) shortening of the mRNA. In the 5' to 3' pathway, this is followed by decapping which then permits the 5' to 3' exonucleolytic degradation of transcripts. In the 3' to 5' pathway, the exosome, a large multisubunit complex, plays a key role. The exosome exists in archaeal cells, too. In bacteria, endoribonuclease E, a key enzyme involved in RNA decay and processing, organizes a protein complex called degradosome. RNase E or R interacts with the phosphate-dependent exoribonuclease polynucleotide phosphorylase, DEAD-box helicases, and additional factors in the RNA-degrading complex.

## Interactions and regulation (reference wiring, genes placed by orthology)
128234140 [PAN2] binds 128227334 [PAN3].
128206042 [PABPC]/128206062 [PABPC] activates 128227334 [PAN3] by binding.
128206042 [PABPC]/128206062 [PABPC] activates 128228240 [CNOT7_8].

## Genes
128205382: 6-phosphofructokinase 1 [K00850; EC 2.7.1.11]
128207370: polyribonucleotide nucleotidyltransferase [K00962; EC 2.7.7.8]
128232156: poly(A)-specific ribonuclease PNLDC1-like [K01148; EC 3.1.13.4]
128243344: non-canonical poly(A) RNA polymerase PAPD5/7 [K03514; EC 2.7.7.19]
128219316: uncharacterized protein LOC128219316 [K03654; EC 5.6.2.4]
128237659: uncharacterized protein LOC128237659 [K03654; EC 5.6.2.4]
128242734: uncharacterized protein LOC128242734 [K03654; EC 5.6.2.4]
128227115: exosome complex component RRP45 [K03678]
128214236: exosome complex component RRP4 [K03679]
128211266: molecular chaperone DnaK [K04043]
128230865: chaperonin GroEL [K04077; EC 5.6.1.7]
128210262: exosome complex component CSL4 [K07573]
128231162: CCR4-NOT transcription complex subunit 4 [K10643; EC 2.3.2.27]
128242576: exosome complex component RRP41 [K11600]
128234140: PAB-dependent poly(A)-specific ribonuclease subunit 2 [K12571; EC 3.1.13.4]
128227334: PAB-dependent poly(A)-specific ribonuclease subunit 3 [K12572]
128203063: CCR4-NOT transcription complex subunit 3 [K12580]
128228240: CCR4-NOT transcription complex subunit 7/8 [K12581]
128242226: exosome complex exonuclease DIS3/RRP44 [K12585; EC 3.1.13.-]
128227194: exosome complex component RRP43 [K12586]
128243514: exosome complex component MTR3-like [K12587]
128242357: exosome complex component RRP42 [K12589]
128210890: exosome complex component RRP46 [K12590]
128243490: M-phase phosphoprotein 6, animal type [K12593]
128213521: exosome RNA helicase MTR4-like isoform X1 [K12598; EC 5.6.2.6]
128223657: antiviral helicase SKI2 [K12599; EC 5.6.2.6]
128230365: tetratricopeptide repeat protein 37-like isoform X1 [K12600]
128231876: tetratricopeptide repeat protein 37-like [K12600]
128221817: SKI8 subunit of superkiller complex protein-like isoform X1 [K12602]
128222057: CCR4-NOT transcription complex subunit 6 [K12603; EC 3.1.13.4]
128243074: CCR4-NOT transcription complex subunit 1 [K12604]
128238337: CCR4-NOT transcription complex subunit 2 [K12605]
128228948: CCR4-NOT transcription complex subunit 9-like [K12606]
128217250: mRNA-decapping enzyme 1B [K12611; EC 3.-.-.-]
128227991: mRNA-decapping enzyme subunit 2 [K12613; EC 3.6.1.62]
128228520: enhancer of mRNA-decapping protein 3 [K12615]
128243394: enhancer of mRNA-decapping protein 4 [K12616]
128238657: protein PAT1 homolog 1-like isoform X1 [K12617]
128207927: 5'-3' exoribonuclease 2 [K12619; EC 3.1.13.-]
128210308: U6 snRNA-associated Sm-like protein LSm1 [K12620]
128224231: U6 snRNA-associated Sm-like protein LSm2 [K12621]
128218358: U6 snRNA-associated Sm-like protein LSm3 [K12622]
128228618: U6 snRNA-associated Sm-like protein LSm3 [K12622]
128214500: U6 snRNA-associated Sm-like protein LSm4 [K12623]
128219022: U6 snRNA-associated Sm-like protein LSm5 [K12624]
128219023: U6 snRNA-associated Sm-like protein LSm5 [K12624]
128228790: U6 snRNA-associated Sm-like protein LSm6 [K12625]
128228827: U6 snRNA-associated Sm-like protein LSm6 [K12625]
128221617: U6 snRNA-associated Sm-like protein LSm7 [K12626]
128221618: U6 snRNA-associated Sm-like protein LSm7 [K12626]
128222154: U6 snRNA-associated Sm-like protein LSm7 [K12626]
128222627: U6 snRNA-associated Sm-like protein LSm7 [K12626]
128216703: U6 snRNA-associated Sm-like protein LSm8 [K12627]
128206042: polyadenylate-binding protein 4-like [K13126]
128206062: polyadenylate-binding protein 4-like [K13126]
128202943: ATP-dependent RNA helicase DHX36 [K14442; EC 5.6.2.6]
128227998: DIS3-like exonuclease 1 [K18681; EC 3.1.13.-]
